Organism: Malus domestica
Source: MapMan bin assignment (PLAZA 5.0)

Isochorismate synthase (3):
MD06G1188700, MD14G1195400, MD14G1195500

MapMan bin: Phytohormone action > salicylic acid > biosynthesis
Identifier: 11.8.1
Parent bin: Phytohormone action > salicylic acid
Child terms with annotated genes: Phytohormone action > salicylic acid > biosynthesis > isochorismate synthase (3)
